# Spiroplasma sp. TIUS-1

Carbohydrate-active enzymes of this genome, by CAZy family (locus or protein name [GenBank protein]).
Taxonomy ID: 216963
Lineage: cellular organisms; Bacteria; Bacillati; Mycoplasmatota; Mollicutes; Entomoplasmatales; Spiroplasmataceae; Spiroplasma; unclassified Spiroplasma
Glycoside Hydrolases (GH) in 3 proteins; GlycosylTransferases (GT) in 1 proteins; Carbohydrate Esterases (CE) in 1 proteins

GH1
  STIUS_v1c05200 (BglA) [QHX36074.1]
GH18
  STIUS_v1c03020 (ChiA) [QHX35856.1]
GH170
  STIUS_v1c01740 [QHX35729.1]
GTnc
  STIUS_v1c00890 (CpS) [QHX35644.1]
CE9
  STIUS_v1c03460 (NagA) [QHX35900.1]